MapMan bin: RNA biosynthesis > transcriptional regulation > C2C2 transcription factor superfamily > GATA trancription factor families > transcription factor (C-GATA)
Species: Physcomitrium patens
Database: MapMan bin assignment (PLAZA 5.0)
Identifier: 15.5.1.3.2
Parent bin: RNA biosynthesis > transcriptional regulation > C2C2 transcription factor superfamily > GATA trancription factor families

Genes assigned to this bin (4):
- LOC112278936 (GATA transcription factor 24)
- LOC112284501 (GATA transcription factor 24)
- LOC112291786 (GATA transcription factor 28)
- LOC112294201 (GATA transcription factor 24)
